Protoheme biosynthesis in Emergomyces africanus

Class: Porphyrin-containing compound metabolism. Proteins placed by automatic annotation (unreviewed entries).

Sub-pathway: protoheme from protoporphyrin-IX
Step 1 of 1: protoporphyrin ferrochelatase (EC 4.98.1.1). Genes: ACJ72_05969 (A0A1B7NSD6)
  heme b + 2 H(+) = protoporphyrin IX + Fe(2+) [RHEA:22584]
